Tie2 Signaling

Organism: Caenorhabditis elegans
Source: Reactome R-CEL-210993

Inferred computationally, by protein orthology, from the curated human pathway; names of forms and residue numbers follow that pathway's proteins.

References, PMID: 11191051, 11566266, 11969368, 9764820

Parent pathway: Cell surface interactions at the vascular wall

Steps, following the curated links (steps without a link are placed after those that make their inputs):

Reaction 1: Interaction of Tie2 and Grb2
Reaction: ANGPT1:p-5Y,S119-TEK [plasma membrane] + sem-5 [cytosol] => Grb2 bound to Tie2 [plasma membrane]
Where:
  ANGPT1:p-5Y,S119-TEK = complex of Homologues of ANGPT1, p-5Y,S1119-TEK (W03A5.1)
  Homologues of ANGPT1 = any of ensh-1, ANGPT1 (T15B7.1)
  p-5Y,S1119-TEK (W03A5.1): with O4'-phospho-L-tyrosine at 816, O4'-phospho-L-tyrosine at 992, O4'-phospho-L-tyrosine at 1102, O4'-phospho-L-tyrosine at 1108, O-phospho-L-serine at 1119, O4'-phospho-L-tyrosine at 1113
  Grb2 bound to Tie2 = complex of ANGPT1:p-5Y,S119-TEK, sem-5
References, PMID: 11191051, 7478529, 14749497, 10521483
Next: step 2

Reaction 2: Interaction of SOS-1 to Tie2 bound Grb2
Reaction: sos-1 [cytosol] + Grb2 bound to Tie2 [plasma membrane] => SOS-1 bound to Tie2:Grb2 [plasma membrane]
Where:
  SOS-1 bound to Tie2:Grb2 = complex of sos-1, Grb2 bound to Tie2
References, PMID: 11191051, 7478529, 8479541
Next: step 3
Leads on, in another pathway, to: RAS GEFs promote RAS nucleotide exchange (in RAF/MAP kinase cascade)

Reaction 3: Sos-mediated nucleotide exchange of Ras (Tie2 receptor:Grb2:Sos)
Reaction: p21 RAS:GDP [plasma membrane] + GTP [cytosol] => GDP [cytosol] + p21 RAS:GTP [plasma membrane]
Catalysed by: SOS-1 bound to Tie2:Grb2 [plasma membrane], guanyl-nucleotide exchange factor activity (active unit: sos-1)
Where:
  p21 RAS:GDP = complex of GDP, mature p21 RAS
  mature p21 RAS = any of S-Farn-Me-PalmS KRAS4A (let-60), S-Farn-Me PalmS NRAS (let-60), S-Farn-Me-2xPalmS HRAS (let-60), S-Farn-Me KRAS4B (let-60)
  S-Farn-Me-PalmS KRAS4A (let-60): with S-farnesyl-L-cysteine methyl ester at 186, S-palmitoyl-L-cysteine at 180
  S-Farn-Me PalmS NRAS (let-60): with S-farnesyl-L-cysteine methyl ester at 186, S-palmitoyl-L-cysteine at 181
  S-Farn-Me-2xPalmS HRAS (let-60): with S-farnesyl-L-cysteine methyl ester at 186, S-palmitoyl-L-cysteine at 181, S-palmitoyl-L-cysteine at 184
  S-Farn-Me KRAS4B (let-60): with S-farnesyl-L-cysteine methyl ester at 185
  p21 RAS:GTP = complex of mature p21 RAS, GTP
References, PMID: 9690470, 25371820

Reaction 4: Interaction of Tie2 with Ang1
Reaction: Homologues of ANGPT1 [extracellular region] + TEK (W03A5.1) [plasma membrane] => ANGPT1:TEK [plasma membrane]
Where:
  ANGPT1:TEK = complex of Homologues of ANGPT1, TEK (W03A5.1)
References, PMID: 11191051, 11447223, 8980223, 11969368, 11566266
Next: step 5

Reaction 5: Dimerization of Tie2/Ang1 complex
Reaction: 2 ANGPT1:TEK => 2xANGPT1:TEK
Location: plasma membrane
Where:
  2xANGPT1:TEK = complex of 2 ANGPT1:TEK
References, PMID: 14749497, 11080633

Reaction 6: Interaction of Tie2 and Ang4
Reaction: Homologues of ANGPT4 [extracellular region] + TEK (W03A5.1) [plasma membrane] => ANGPT4:TEK [plasma membrane]
Where:
  Homologues of ANGPT4 = any of ensh-1, ANGPT4 (T15B7.1)
  ANGPT4:TEK = complex of Homologues of ANGPT4, TEK (W03A5.1)
References, PMID: 11969368, 10051567, 15284220

Reaction 7: Interaction of Tie2 and p85 of PI3K
Reaction: ANGPT1:p-5Y,S119-TEK [plasma membrane] + PI3K [cytosol] => p85 bound to Tie2 [plasma membrane]
Where:
  PI3K = complex of age-1, aap-1
  p85 bound to Tie2 = complex of ANGPT1:p-5Y,S119-TEK, PI3K
References, PMID: 9632797, 10521483

Reaction 8: Interaction of Tie2 with Ang2
Reaction: Homologues of ANGPT2 [extracellular region] + TEK (W03A5.1) [plasma membrane] => ANGPT2:TEK [plasma membrane]
Where:
  Homologues of ANGPT2 = any of ensh-1, ANGPT2 (T15B7.1)
  ANGPT2:TEK = complex of Homologues of ANGPT2, TEK (W03A5.1)
References, PMID: 15893672, 16895971

Genes (8): T15B7.1, W03A5.1, aap-1, age-1, ensh-1, let-60, sem-5, sos-1